Carnitine Synthesis (SMP0087289, PW088308)

Organism: Rattus norvegicus
Category: Metabolic
Propagated by homology from PW000016

Steps:
1. L-Lysine + S-Adenosylmethionine => S-Adenosylhomocysteine + N6,N6,N6-Trimethyl-L-lysine; catalyst: Histone-lysine N-methyltransferase SETD7 (Setd7); EC 2.1.1.43; in Nucleoplasm
2. Oxoglutaric acid + N6,N6,N6-Trimethyl-L-lysine + Oxygen => Carbon dioxide + 3-Hydroxy-N6,N6,N6-trimethyl-L-lysine + Succinic acid; catalyst: Trimethyllysine dioxygenase, mitochondrial (Tmlhe); EC 1.14.11.8; in Mitochondrion
3. 3-Hydroxy-N6,N6,N6-trimethyl-L-lysine => 4-Trimethylammoniobutanal + Glycine; catalyst: Serine hydroxymethyltransferase, cytosolic (Shmt1); EC 2.1.2.1; in Cytoplasm
4. 4-Trimethylammoniobutanal + Water + NAD => Hydrogen Ion + 4-Trimethylammoniobutanoic acid + NADH; catalyst: 4-trimethylaminobutyraldehyde dehydrogenase (Aldh9a1); in Cytoplasm
5. Transport: 4-Trimethylammoniobutanoic acid => 4-Trimethylammoniobutanoic acid; in Cytoplasm
6. Oxygen + 4-Trimethylammoniobutanoic acid + Oxoglutaric acid => Carbon dioxide + Succinic acid + L-Carnitine; catalyst: Gamma-butyrobetaine dioxygenase (Bbox1); EC 1.14.11.1; in Cytoplasm

Linked pathways:
Protein degradation via N6,N6,N6-Trimethyl-L-lysine

Proteins:
Trimethyllysine dioxygenase, mitochondrial (Tmlhe, Q5U2P7); Histone-lysine N-methyltransferase SETD7 (Setd7, D4ADE5); Gamma-butyrobetaine dioxygenase (Bbox1, Q9QZU7); 4-trimethylaminobutyraldehyde dehydrogenase (Aldh9a1, Q6GMM4); Serine hydroxymethyltransferase (Shmt1, Q6TXG7)

Metabolites:
3-Hydroxy-N6,N6,N6-trimethyl-L-lysine; 4-Trimethylammoniobutanal; 4-Trimethylammoniobutanoic acid; Carbon dioxide; Glycine; Hydrogen Ion; L-Carnitine; L-Lysine; N6,N6,N6-Trimethyl-L-lysine; NAD; NADH; Oxoglutaric acid; Oxygen; S-Adenosylhomocysteine; S-Adenosylmethionine; Succinic acid; Water

Description:
Carnitine is an ammonium compound that exists in two stereoisomers, of which only L-carnitine is biologically active. Carnitine can be obtained from dietary sources and also biosynthesized. It is necessary for fatty acid oxidation, transporting fatty acids from the cystosol to the mitochondria, where they are broken down via the citric acid cycle to release energy. Carnitine is synthesized from lysine residues in existing proteins. These residues are methylated using lysine methyltransferase enzymes and methyl groups from S-adenosylmethionine, then removed from the protein via hydrolysis. In the next step, the N6,N6,N6-trimethyl-L-lysine is converted to 3-hydroxy-N6,N6,N6-trimethyl-L-lysine t via the mitochondrial enzyme trimethyllysine dioxygenase. The 3-hydroxy-N6,N6,N6-trimethyl-L-lysine is then cleaved to 4-trimethylammoniobutanal and glycine, likely by an aldose identical to serine hydroxymethyltransferase. Next, 4-trimethylammoniobutanal is oxidized by the 4-trimethylaminobutyraldehyde dehydrogenase protein to 4-trimethylammoniobutanoic acid. Finally, 4-trimethylammoniobutanoic acid is transformed into L-carnitine via the enzyme gamma-butyrobetaine dioxygenase. The reactions in the carnitine synthesis pathway occur ubiquitously in the human body with the exception of the last step, as the gamma-butyrobetaine dioxygenase enzyme is found only in the liver and kidney (and at very low levels in the brain). The produced carnitine is then carried to other tissue via a number of transport systems.